molybdenum cofactor biosynthesis in Psychrobacter glaciei
Subsystem of Psychrobacter_glaciei_A18_bc62__testmultiplegenomes_RAST_fbamodel_SEED_model (TheMEMOLab/SalmonMicrobialGenomeAtlas_SMGA), a genome-scale metabolic model of Psychrobacter glaciei. It holds 5 reactions and 5 genes.
The model file names no subsystems; reactions are grouped by the subsystem or pathway that their identifiers have in BiGG, VMH, KEGG or MetaCyc, so a group may be only a fragment of its pathway.

1. adenylyltransferase and sulfurtransferase MOCS3 (rxn21729_c0), EC 2.7.7.80
   PPi + Carboxyadenylated-MPT-synthases -> ATP + MPT Synthases  (cytosol_0)
   Genes: Psychrobacter_glaciei_A18_bc62__testmultiplegenomes.RAST.CDS.1386

2. thiocarboxylated molybdopterin synthase cyclic pyranopterin monophosphate sulfurtransferase (rxn24830_c0), EC 2.8.1.12
   Molybdopterin + 2 MPT Synthases -> H2O + 8-amino-2,12,12-trihydroxy-4,4a,5a,6,9,10,11,11a,12,12a-decahydro-[1,3,2]dioxaphosphinino[4',5':5,6]pyrano[3,2-g]pteridine 2-oxide + 2 Thiocarboxylated-MPT-synthases  (cytosol_0)
   Genes: Psychrobacter_glaciei_A18_bc62__testmultiplegenomes.RAST.CDS.1840

3. rxn45996_c0, EC 4.6.1.17
   H2O + (8S)-3',8-cyclo-7,8-dihydroguanosine 5'-triphosphate <-> PPi + 8-amino-2,12,12-trihydroxy-4,4a,5a,6,9,10,11,11a,12,12a-decahydro-[1,3,2]dioxaphosphinino[4',5':5,6]pyrano[3,2-g]pteridine 2-oxide  (cytosol_0)
   Genes: Psychrobacter_glaciei_A18_bc62__testmultiplegenomes.RAST.CDS.1842

4. rxn45425_c0, EC 4.1.99.22
   S-Adenosyl-L-methionine + GTP + A(H2) <-> L-Methionine + H+ + 5'-Deoxyadenosine + an oxidized electron carrier + (8S)-3',8-cyclo-7,8-dihydroguanosine 5'-triphosphate  (cytosol_0)
   Genes: Psychrobacter_glaciei_A18_bc62__testmultiplegenomes.RAST.CDS.1845

5. adenylyl molybdopterin molybdate molybdate transferase AMP forming (rxn16583_c0), EC 2.10.1.1
   H+ + Molybdate + 5'-O-{[({[(5aR,8R,9aR)-2-amino-4-oxo-6-sulfanyl-7-sulfido-3,5,5a,8,9a,10-hexahydro-4H-pyrano[3,2-g]pteridin-8-yl]methoxy}phosphinato)oxy]phosphinato}adenosine -> H2O + AMP + Mo-molybdopterin  (cytosol_0)
   Genes: Psychrobacter_glaciei_A18_bc62__testmultiplegenomes.RAST.CDS.1846